Pentose phosphate pathway in Silvanigrella paludirubra

Class: Carbohydrate degradation. Proteins placed by automatic annotation (unreviewed entries).

Sub-pathway: D-glyceraldehyde 3-phosphate and beta-D-fructose 6-phosphate from D-ribose 5-phosphate and D-xylulose 5-phosphate (non-oxidative stage)
Step 2 of 3: transaldolase (EC 2.2.1.2). Genes: fsa (GCL60_08175, A0A6N6VRS8)
  D-sedoheptulose 7-phosphate + D-glyceraldehyde 3-phosphate = D-erythrose 4-phosphate + beta-D-fructose 6-phosphate [RHEA:17053]
